STAR: predicted functional interactions
Reactome functional interaction network. Organism: Homo sapiens.

- STAR has a predicted functional interaction (classifier score) with NR5A1 (0.89).